ATAD3B: predicted functional interactions
Reactome functional interaction network. Organism: Homo sapiens.

ATAD3B has a predicted functional interaction (classifier score) with ATAD3A (0.96), DNAJA3 (0.92), OMA1 (0.89), PHB2 (0.88).